FMN biosynthesis in Flavobacterium beibuense F44-8

Class: Cofactor biosynthesis. Proteins placed by automatic annotation (unreviewed entries).

Sub-pathway: FMN from riboflavin (ATP route)
Step 1 of 1: riboflavin kinase (EC 2.7.1.26); FAD synthase (EC 2.7.7.2). Genes: Q763_14205 (A0A0A2LGS7)
  riboflavin + ATP = FMN + ADP + H(+) [RHEA:14357]
  FMN + ATP + H(+) = FAD + diphosphate [RHEA:17237]
